XMP biosynthesis via de novo pathway in Methanolacinia petrolearia DSM 11571

Class: Purine metabolism. Proteins placed by automatic annotation (unreviewed entries).

Sub-pathway: XMP from IMP
Step 1 of 1: IMP dehydrogenase (EC 1.1.1.205). Genes: guaB (Mpet_2358, E1RDR8)
  IMP + NAD(+) + H2O = XMP + NADH + H(+) [RHEA:11708]
